Pathway: Pyrimidine metabolism - Methanothermobacter tenebrarum
KEGG pathway mtee00240
Organism: Methanothermobacter tenebrarum (Prokaryotes > Archaea > Methanobacteriota > Methanothermobacter)
Derived from the reference map by orthology, which does not show that the pathway is active here.
Class: Metabolism > Nucleotide metabolism

[De novo pyrimidine biosynthesis, glutamine (+ PRPP) => UMP (module M00051, complete in this genome)]
1) L-Glutamine => Carbamoyl phosphate. 2 ATP + L-Glutamine + HCO3- + H2O <=> 2 ADP + Orthophosphate + L-Glutamate + Carbamoyl phosphate (R00575, EC 6.3.5.5). Catalysed by carbamoyl-phosphate synthase large subunit: carB (MTTB_04270); carbamoyl-phosphate synthase small subunit: MTTB_04260.
2) Carbamoyl phosphate => N-Carbamoyl-L-aspartate. Carbamoyl phosphate + L-Aspartate <=> Orthophosphate + N-Carbamoyl-L-aspartate (R01397, EC 2.1.3.2). Catalysed by aspartate carbamoyltransferase catalytic subunit: MTTB_00030; aspartate carbamoyltransferase regulatory subunit: MTTB_05280.
3) N-Carbamoyl-L-aspartate <=> (S)-Dihydroorotate. (S)-Dihydroorotate + H2O <=> N-Carbamoyl-L-aspartate (R01993, EC 3.5.2.3). Catalysed by dihydroorotase: MTTB_02860.
4) (S)-Dihydroorotate <=> Orotate. (S)-Dihydroorotate + NAD+ <=> Orotate + H+ + NADH (R01869, EC 1.3.1.14). Catalysed by dihydroorotate dehydrogenase electron transfer subunit: MTTB_02160; dihydroorotate dehydrogenase (NAD+) catalytic subunit: MTTB_02150.
5) Orotate + 5-Phospho-alpha-D-ribose 1-diphosphate <=> Orotidine 5'-phosphate. Orotidine 5'-phosphate + Diphosphate <=> Orotate + 5-Phospho-alpha-D-ribose 1-diphosphate (R01870, EC 2.4.2.10). Catalysed by orotate phosphoribosyltransferase: MTTB_12950.
6) Orotidine 5'-phosphate => UMP. Orotidine 5'-phosphate <=> UMP + CO2 (R00965, EC 4.1.1.23). Catalysed by orotidine-5'-phosphate decarboxylase: MTTB_10700.

[Pyrimidine ribonucleotide biosynthesis, UMP => UDP/UTP,CDP/CTP (module M00052, complete in this genome)]
1) UMP <=> UDP. ATP + UMP <=> ADP + UDP (R00158, EC 2.7.4.22). Catalysed by uridylate kinase: MTTB_05000.
2) UDP <=> UTP. ATP + UDP <=> ADP + UTP (R00156, EC 2.7.4.6). Catalysed by nucleoside-diphosphate kinase: MTTB_09010.
3) UTP => CTP. ATP + UTP + Ammonia <=> ADP + Orthophosphate + CTP (R00571, EC 6.3.4.2). Catalysed by CTP synthase: MTTB_07480. Alternatively: ATP + UTP + L-Glutamine + H2O <=> ADP + Orthophosphate + CTP + L-Glutamate (R00573, EC 6.3.4.2). Catalysed by CTP synthase: MTTB_07480.
4) CTP <=> CDP. ATP + CDP <=> ADP + CTP (R00570, EC 2.7.4.6). Catalysed by nucleoside-diphosphate kinase: MTTB_09010.

[Pyrimidine deoxyribonucleotide biosynthesis, UDP => dTTP (module M00938, partly present)]
1) UDP => dUDP. dUDP + Thioredoxin disulfide + H2O <=> Thioredoxin + UDP (R02018, EC 1.17.4.1). Catalysed by ribonucleoside-diphosphate reductase alpha chain: MTTB_06240.
2) dUDP <=> dUTP. ATP + dUDP <=> ADP + dUTP (R02331, EC 2.7.4.6). Catalysed by nucleoside-diphosphate kinase: MTTB_09010.
3) dUTP => dUMP. dUTP + H2O <=> dUMP + Diphosphate (R02100, EC 3.6.1.23). Catalysed by dUTP diphosphatase: MTTB_12670.
4) dUMP => dTMP. dUMP + 5,10-Methylenetetrahydrofolate <=> Dihydrofolate + dTMP (R02101, EC 2.1.1.45). Catalysed by thymidylate synthase: MTTB_06140.
5) dTMP => dTDP. ATP + dTMP <=> ADP + dTDP (R02094, EC 2.7.4.9). Catalysed by dTMP kinase: MTTB_03120, MTTB_12240.
6) dTDP <=> dTTP. ATP + dTDP <=> ADP + dTTP (R02093, EC 2.7.4.6). Catalysed by nucleoside-diphosphate kinase: MTTB_09010.

[Deoxyribonucleotide biosynthesis, ADP/GDP/CDP/UDP => dATP/dGTP/dCTP/dUTP (module M00053, partly present)]
1) ADP => dADP. dADP + Thioredoxin disulfide + H2O <=> Thioredoxin + ADP (R02017, EC 1.17.4.1). Catalysed by ribonucleoside-diphosphate reductase alpha chain: MTTB_06240.
2) dADP => dATP. ATP + dADP <=> ADP + dATP (R01137, EC 2.7.4.6). Catalysed by nucleoside-diphosphate kinase: MTTB_09010.
3) New starting compound: GDP => dGDP. dGDP + Thioredoxin disulfide + H2O <=> GDP + Thioredoxin (R02019, EC 1.17.4.1). Catalysed by ribonucleoside-diphosphate reductase alpha chain: MTTB_06240.
4) dGDP => dGTP. ATP + dGDP <=> ADP + dGTP (R01857, EC 2.7.4.6). Catalysed by nucleoside-diphosphate kinase: MTTB_09010.
5) New starting compound: CDP => dCDP. dCDP + Thioredoxin disulfide + H2O <=> Thioredoxin + CDP (R02024, EC 1.17.4.1). Catalysed by ribonucleoside-diphosphate reductase alpha chain: MTTB_06240.
6) dCDP <=> dCTP. ATP + dCDP <=> ADP + dCTP (R02326, EC 2.7.4.6). Catalysed by nucleoside-diphosphate kinase: MTTB_09010.
7) New starting compound: UDP => dUDP. Reaction R02018 (MTTB_06240), as in step 1 of module M00938.
8) dUDP <=> dUTP. Reaction R02331 (MTTB_09010), as in step 2 of module M00938.

[Further reactions]
  Uracil => UMP. UMP + Diphosphate <=> Uracil + 5-Phospho-alpha-D-ribose 1-diphosphate (R00966, EC 2.4.2.9). Catalysed by uracil phosphoribosyltransferase: MTTB_02980.
  UMP => Uridine. UMP + H2O <=> Uridine + Orthophosphate (R00963, EC 3.1.3.5). Catalysed by 5'/3'-nucleotidase: MTTB_00170.
  dUMP => dUDP. ATP + dUMP <=> ADP + dUDP (R02098, EC 2.7.4.9). Catalysed by dTMP kinase: MTTB_03120, MTTB_12240.
  dUMP => Deoxyuridine. dUMP + H2O <=> Deoxyuridine + Orthophosphate (R02102, EC 3.1.3.5). Catalysed by 5'/3'-nucleotidase: MTTB_00170.
  dTMP => Thymidine. dTMP + H2O <=> Thymidine + Orthophosphate (R01569, EC 3.1.3.5). Catalysed by 5'/3'-nucleotidase: MTTB_00170.
  UTP => dUTP. UTP + Formate <=> dUTP + CO2 + H2O (R11635, EC 1.1.98.6). Catalysed by ribonucleoside-triphosphate reductase (formate): MTTB_15730.
  Cytidine => CMP. ATP + Cytidine <=> ADP + CMP (R00513, EC 2.7.1.213). Catalysed by nucleoside kinase: MTTB_15630.
  CMP => Cytidine. CMP + H2O <=> Cytidine + Orthophosphate (R00511, EC 3.1.3.5). Catalysed by 5'/3'-nucleotidase: MTTB_00170.
  CMP <=> CDP. ATP + CMP <=> ADP + CDP (R00512, EC 2.7.4.25). Catalysed by CMP/dCMP kinase: MTTB_11110.
  dCMP => Deoxycytidine. dCMP + H2O <=> Deoxycytidine + Orthophosphate (R01664, EC 3.1.3.5). Catalysed by 5'/3'-nucleotidase: MTTB_00170.
  dCMP <=> dCDP. ATP + dCMP <=> ADP + dCDP (R01665, EC 2.7.4.25). Catalysed by CMP/dCMP kinase: MTTB_11110.
  2'-Deoxy-5-hydroxymethylcytidine-5'-diphosphate => 2'-Deoxy-5-hydroxymethylcytidine-5'-triphosphate. 2'-Deoxy-5-hydroxymethylcytidine-5'-diphosphate + ATP <=> 2'-Deoxy-5-hydroxymethylcytidine-5'-triphosphate + ADP (R00139, EC 2.7.4.6). Catalysed by nucleoside-diphosphate kinase: MTTB_09010.
  dCTP => dUTP. dCTP + H2O <=> dUTP + Ammonia (R02325, EC 3.5.4.13). Catalysed by dCTP deaminase: MTTB_12840.
  CTP => dCTP. CTP + Formate <=> dCTP + CO2 + H2O (R11636, EC 1.1.98.6). Catalysed by ribonucleoside-triphosphate reductase (formate): MTTB_15730.
  3'-UMP => Uridine. 3'-UMP + H2O <=> Uridine + Orthophosphate (R01877, EC 3.1.3.6). Catalysed by 5'/3'-nucleotidase: MTTB_00170.
  3'-CMP => Cytidine. 3'-CMP + H2O <=> Cytidine + Orthophosphate (R02370, EC 3.1.3.6). Catalysed by 5'/3'-nucleotidase: MTTB_00170.

[Modules complete in this genome]
  De novo pyrimidine biosynthesis, glutamine (+ PRPP) => UMP (M00051)
  Pyrimidine ribonucleotide biosynthesis, UMP => UDP/UTP,CDP/CTP (M00052)
